A KEGG organism pathway
Organism: Pseudomonas sp. StFLB209 (Prokaryotes > Bacteria > other Gammaproteobacteria > Pseudomonas)
The steps and any description are KEGG's general ones. This genome's genes are matched to them by orthology.

Reactions:
- Benzaldehyde => Benzoate. Benzaldehyde + NAD+ + H2O <=> Benzoate + NADH + H+ (R01419, EC 1.2.1.28). Catalysed by benzaldehyde dehydrogenase (NAD): xylC (PSCI_4651).
- 3-Hydroxybenzaldehyde => 3-Hydroxybenzoate. 3-Hydroxybenzaldehyde + NAD+ + H2O <=> 3-Hydroxybenzoate + NADH + H+ (R07667, EC 1.2.1.28). Catalysed by benzaldehyde dehydrogenase (NAD): xylC.
- 4-Hydroxybenzaldehyde => 4-Hydroxybenzoate. 4-Hydroxybenzaldehyde + NAD+ + H2O <=> 4-Hydroxybenzoate + NADH + H+ (R01293, EC 1.2.1.28). Catalysed by benzaldehyde dehydrogenase (NAD): xylC.
- 4-Methylcatechol => 3-Methyl-cis,cis-hexadienedioate. 4-Methylcatechol + Oxygen <=> 3-Methyl-cis,cis-hexadienedioate (R05299, EC 1.13.11.1). Catalysed by catechol 1,2-dioxygenase: PSCI_4926.
- 3-Methyl-cis,cis-hexadienedioate => 4-Methylmuconolactone. 4-Methylmuconolactone <=> 3-Methyl-cis,cis-hexadienedioate (R05300, EC 5.5.1.1). Catalysed by muconate cycloisomerase: PSCI_4928.
- 3-Methyl-cis,cis-hexadienedioate <=> 3-Methylmuconolactone (R09229, EC 5.5.1.1). Catalysed by muconate cycloisomerase: PSCI_4928.
- 3-Chloro-2-methyldienelactone => 3-Chloro-2-methylmaleylacetate. 3-Chloro-2-methyldienelactone + H2O <=> 3-Chloro-2-methylmaleylacetate (R09220, EC 3.1.1.45). Catalysed by carboxymethylenebutenolidase: PSCI_5145, PSCI_4353.
- 2-Chloro-5-methyl-cis-dienelactone => 2-Chloro-5-methylmaleylacetate. 2-Chloro-5-methyl-cis-dienelactone + H2O <=> 2-Chloro-5-methylmaleylacetate (R09222, EC 3.1.1.45). Catalysed by carboxymethylenebutenolidase: PSCI_5145, PSCI_4353.

Name of this pathway: Toluene degradation - Pseudomonas sp. StFLB209
KEGG pathway pses00623
Class: Metabolism > Xenobiotics biodegradation and metabolism
